A KEGG organism pathway
Organism: Camellia sinensis (tea plant) (Eukaryotes > Plants > Eudicots > Tea family)
Derived from the reference map by orthology, which does not show that the pathway is active here.

Reaction sequence 1:
Step 1: Pantothenate => D-4'-Phosphopantothenate. ATP + Pantothenate <=> ADP + D-4'-Phosphopantothenate (R03018, EC 2.7.1.33). Catalysed by type II pantothenate kinase: PANK1 (114299959).
Step 2: D-4'-Phosphopantothenate => (R)-4'-Phosphopantothenoyl-L-cysteine. ATP + D-4'-Phosphopantothenate + L-Cysteine <=> AMP + Diphosphate + (R)-4'-Phosphopantothenoyl-L-cysteine (R04230, EC 6.3.2.51). Catalysed by phosphopantothenate---cysteine ligase (ATP): 114260205, 114324090.
Step 3: (R)-4'-Phosphopantothenoyl-L-cysteine => Pantetheine 4'-phosphate. (R)-4'-Phosphopantothenoyl-L-cysteine <=> Pantetheine 4'-phosphate + CO2 (R03269, EC 4.1.1.36). Catalysed by phosphopantothenoylcysteine decarboxylase: 114319828.
Step 4: Pantetheine 4'-phosphate <=> Dephospho-CoA. ATP + Pantetheine 4'-phosphate <=> Diphosphate + Dephospho-CoA (R03035, EC 2.7.7.3). Catalysed by pantetheine-phosphate adenylyltransferase: 114257614, 114260435, COAD (114289589).
Step 5: Dephospho-CoA => CoA. ATP + Dephospho-CoA <=> ADP + CoA (R00130, EC 2.7.1.24). Catalysed by dephospho-CoA kinase: 114295538, ATCOAE (114305844).

Reaction sequence 2:
Step 1: Uracil <=> 5,6-Dihydrouracil. 5,6-Dihydrouracil + NADP+ <=> Uracil + NADPH + H+ (R00978, EC 1.3.1.2). Catalysed by dihydropyrimidine dehydrogenase (NADP+): PYD1 (114283006).
Step 2: 5,6-Dihydrouracil => 3-Ureidopropionate. 5,6-Dihydrouracil + H2O <=> 3-Ureidopropionate (R02269, EC 3.5.2.2). Catalysed by dihydropyrimidinase: 114308252.
Step 3: 3-Ureidopropionate => beta-Alanine. 3-Ureidopropionate + H2O <=> beta-Alanine + CO2 + Ammonia (R00905, EC 3.5.1.6). Catalysed by beta-ureidopropionase: BETA-UP (114278261), 114287209.
Step 4: New starting compound: Thymine => (R)-5,6-Dihydrothymine. (R)-5,6-Dihydrothymine + NADP+ <=> Thymine + NADPH + H+ (R01415, EC 1.3.1.2). Catalysed by dihydropyrimidine dehydrogenase (NADP+): PYD1.
Step 5: (R)-5,6-Dihydrothymine => (R)-3-Ureidoisobutyrate. (R)-5,6-Dihydrothymine + H2O <=> (R)-3-Ureidoisobutyrate (R03055, EC 3.5.2.2). Catalysed by dihydropyrimidinase: 114308252.
Step 6: (R)-3-Ureidoisobutyrate => (R)-3-Amino-2-methylpropanoate. (R)-3-Ureidoisobutyrate + H2O <=> (R)-3-Amino-2-methylpropanoate + CO2 + Ammonia (R04666, EC 3.5.1.6). Catalysed by beta-ureidopropionase: BETA-UP, 114287209.

Reaction sequence 3 (genes listed for only part of it):
Step 1: 3-Methyl-2-oxobutanoic acid => 2-Dehydropantoate. 5,10-Methylenetetrahydrofolate + 3-Methyl-2-oxobutanoic acid + H2O <=> Tetrahydrofolate + 2-Dehydropantoate (R01226, EC 2.1.2.11). Catalysed by 3-methyl-2-oxobutanoate hydroxymethyltransferase: 114261863, 114267797.
Step 2: 2-Dehydropantoate <=> (R)-Pantoate. Reaction R02472. No gene is listed for this step.
Step 3: New starting compound: Spermine => 3-Aminopropanal. Spermine + Oxygen + H2O <=> Spermidine + 3-Aminopropanal + Hydrogen peroxide (R09076, EC 1.5.3.17). Catalysed by polyamine oxidase: PAO4 (114294840), PAO2 (114318666).
Step 4: 3-Aminopropanal => beta-Alanine. 3-Aminopropanal + NAD+ + H2O <=> beta-Alanine + NADH + H+ (R00904, EC 1.2.1.3). Catalysed by aldehyde dehydrogenase (NAD+): 114262334, ALDH22A1 (114264460), ALDH3F1 (114264818), 114265516, 114267533, 114280942, 114288457, 114290431, 114298736, 114318501.
Step 5: (R)-Pantoate + beta-Alanine => Pantothenate. ATP + (R)-Pantoate + beta-Alanine <=> AMP + Diphosphate + Pantothenate (R02473, EC 6.3.2.1). Catalysed by pantoate--beta-alanine ligase: PANC (114273739).

Further reactions:
* L-Valine <=> 3-Methyl-2-oxobutanoic acid. L-Valine + 2-Oxoglutarate <=> 3-Methyl-2-oxobutanoic acid + L-Glutamate (R01214, EC 2.6.1.42). Catalysed by branched-chain amino acid aminotransferase: 114261622, 114281259, 114298592, 114307861.
* Pantetheine 4'-phosphate <=> Dephospho-CoA. Dephospho-CoA + H2O <=> Pantetheine 4'-phosphate + AMP (R03036, EC 3.6.1.9). Catalysed by ectonucleotide pyrophosphatase/phosphodiesterase family member 1/3: 114289480, 114290471.
* CoA + Apo-[acyl-carrier protein] => Acyl-carrier protein + Adenosine 3',5'-bisphosphate. CoA + Apo-[acyl-carrier protein] <=> Adenosine 3',5'-bisphosphate + Acyl-carrier protein (R01625, EC 2.7.8.-). Catalysed by 4'-phosphopantetheinyl transferase: 114283024, 114285200.
* Pyruvate => (S)-2-Acetolactate. (S)-2-Acetolactate + CO2 <=> 2 Pyruvate (R00226, EC 2.2.1.6). Catalysed by acetolactate synthase I/II/III large subunit: 114320890; acetolactate synthase I/III small subunit: 114268235, 114272681.
* (S)-2-Acetolactate => (R)-2,3-Dihydroxy-3-methylbutanoate. (R)-2,3-Dihydroxy-3-methylbutanoate + NADP+ <=> (S)-2-Acetolactate + NADPH + H+ (R04439, EC 1.1.1.86). Catalysed by ketol-acid reductoisomerase: 114264277, 114275344, 114284163, 114295192, 114296412, 114296420.
* (R)-2,3-Dihydroxy-3-methylbutanoate => 3-Methyl-2-oxobutanoic acid. (R)-2,3-Dihydroxy-3-methylbutanoate <=> 3-Methyl-2-oxobutanoic acid + H2O (R04441, EC 4.2.1.9). Catalysed by dihydroxy-acid dehydratase: 114270240.
* Pantetheine => Pantetheine 4'-phosphate. ATP + Pantetheine <=> ADP + Pantetheine 4'-phosphate (R02971, EC 2.7.1.33). Catalysed by type II pantothenate kinase: PANK1.
* N-((R)-Pantothenoyl)-L-cysteine => (R)-4'-Phosphopantothenoyl-L-cysteine. ATP + N-((R)-Pantothenoyl)-L-cysteine <=> ADP + (R)-4'-Phosphopantothenoyl-L-cysteine (R04391, EC 2.7.1.33). Catalysed by type II pantothenate kinase: PANK1.

Compounds on the reference map, across all species:
CoA; Pyruvate; L-Aspartate; Adenosine 3',5'-bisphosphate; L-Cysteine; beta-Alanine; Uracil; 3-Methyl-2-oxobutanoic acid; L-Valine; Acyl-carrier protein; 5,6-Dihydrouracil; (R)-Pantoate; Spermine; Pantetheine; Pantothenate; Dephospho-CoA; 2-Dehydropantoate; (R)-4-Dehydropantoate; (R)-3,3-Dimethylmalate; Pantetheine 4'-phosphate; 3-Ureidopropionate; D-4'-Phosphopantothenate; Apo-[acyl-carrier protein]; N-((R)-Pantothenoyl)-L-cysteine; (R)-2,3-Dihydroxy-3-methylbutanoate; (R)-4'-Phosphopantothenoyl-L-cysteine; 3-Aminopropanal; Pantothenol; (S)-2-Acetolactate; (R)-4-Phosphopantoate

The pathway described above: Pantothenate and CoA biosynthesis - Camellia sinensis (tea plant)
KEGG pathway csin00770
Class: Metabolism > Metabolism of cofactors and vitamins

Modules complete in this genome:
* Valine/isoleucine biosynthesis, pyruvate => valine / 2-oxobutanoate => isoleucine (M00019)
* Pyrimidine degradation, uracil => beta-alanine, thymine => 3-aminoisobutanoate (M00046)
* Coenzyme A biosynthesis, pantothenate => CoA (M00120)

Related pathways:
* Glycolysis / Gluconeogenesis; Pyrimidine metabolism; Alanine, aspartate and glutamate metabolism; Cysteine and methionine metabolism; Arginine and proline metabolism; beta-Alanine metabolism; Propanoate metabolism
